Solute transport > carrier-mediated transport > APC superfamily > APC family
Solanum lycopersicum, MapMan bin assignment (PLAZA 5.0)

Identifier: 24.2.3.5
Parent bin: Solute transport > carrier-mediated transport > APC superfamily
Child terms with annotated genes: Solute transport > carrier-mediated transport > APC superfamily > APC family > amino acid transporter (LAT) (9); Solute transport > carrier-mediated transport > APC superfamily > APC family > cationic amino acid transporter (CAT) (10)

Solute transport > carrier-mediated transport > APC superfamily > APC family > amino acid transporter (LAT) (9):
LOC101246771, LOC101247639, LOC101255842, LOC101256208, LOC101258402, LOC138337023, Solyc01g005900.2, Solyc01g005920.3, Solyc09g092420.2

Solute transport > carrier-mediated transport > APC superfamily > APC family > cationic amino acid transporter (CAT) (10):
- LOC101268038 (cationic amino acid transporter 9, chloroplastic)
- LOC101253448 (cationic amino acid transporter 1)
- LOC101262779 (cationic amino acid transporter 1-like)
- LOC101245518 (cationic amino acid transporter 7, chloroplastic)
- LOC101244565 (cationic amino acid transporter 1-like)
- LOC101262876 (cationic amino acid transporter 2, vacuolar-like)
- LOC101263477 (cationic amino acid transporter 4, vacuolar)
- Solyc08g077820.4
- Solyc02g081850.4
- LOC101267094 (cationic amino acid transporter 8, vacuolar)
